MapMan bin: Protein homeostasis > autophagy > phagophore expansion > ATG8-phosphatidylethanolamine conjugation system > ATG8-conjugation E2 protein (ATG3)
Species: Actinidia chinensis
Database: MapMan bin assignment (PLAZA 5.0)
Identifier: 19.3.3.4.3
Parent bin: Protein homeostasis > autophagy > phagophore expansion > ATG8-phosphatidylethanolamine conjugation system

Genes assigned to this bin (3):
- Actinidia24986
- Actinidia01047
- Actinidia13591
